EMBL GEMs Opitutus terrae PB90 1: Tyrosine, Tryptophan, and Phenylalanine Metabolism
Organism: Opitutus terrae PB90 1
24 reactions and 32 genes.
The model file names no subsystems; reactions are grouped by the subsystem or pathway that their identifiers have in BiGG, VMH, KEGG or MetaCyc, so a group may be only a fragment of its pathway.

- D-Erythrose 4-phosphate + H2O + Phosphoenolpyruvate => 2-Dehydro-3-deoxy-D-arabino-heptonate 7-phosphate + Phosphate in the cytosol. 3-deoxy-D-arabino-heptulosonate 7-phosphate synthetase (EC 2.5.1.54), encoded by WP_012373334.1 or WP_012373663.1 or WP_012375039.1 or WP_012376556.1.
- 2-Dehydro-3-deoxy-D-arabino-heptonate 7-phosphate => 3-Dehydroquinate + Phosphate in the cytosol. 3-dehydroquinate synthase (EC 4.2.3.4), encoded by WP_012377341.1.
- 3-Dehydroquinate => 3-Dehydroshikimate + H2O in the cytosol. 3-dehydroquinate dehydratase, irreversible (EC 4.2.1.10), encoded by WP_012375522.1 or WP_012376443.1.
- 3-Dehydroshikimate + H+ + NADPH <=> NADP+ + Shikimate in the cytosol. Shikimate dehydrogenase (EC 1.1.1.282), encoded by WP_012373328.1 or WP_012376699.1.
- ATP + Shikimate => ADP + H+ + Shikimate 5-phosphate in the cytosol. Shikimate kinase (EC 2.7.1.71), encoded by WP_012376822.1.
- Phosphoenolpyruvate + Shikimate 5-phosphate <=> 5-O-(1-Carboxyvinyl)-3-phosphoshikimate + Phosphate in the cytosol. 3-phosphoshikimate 1-carboxyvinyltransferase (EC 2.5.1.19), encoded by WP_012374933.1 or WP_012374934.1.
- 5-O-(1-Carboxyvinyl)-3-phosphoshikimate => Chorismate + Phosphate in the cytosol. Chorismate synthase (EC 4.2.3.5), encoded by WP_012374444.1.
- Chorismate + L-Glutamine => Anthranilate + L-Glutamate + H+ + Pyruvate in the cytosol. Anthranilate synthase (EC 4.1.3.27), encoded by WP_012376403.1 or (WP_012373005.1 and WP_012376174.1).
- Anthranilate + 5-Phospho-alpha-D-ribose 1-diphosphate => Diphosphate + N-(5-Phospho-D-ribosyl)anthranilate in the cytosol. Anthranilate phosphoribosyltransferase (EC 2.4.2.18), encoded by WP_012376403.1.
- N-(5-Phospho-D-ribosyl)anthranilate => 1-(2-Carboxyphenylamino)-1-deoxy-D-ribulose 5-phosphate in the cytosol. Phosphoribosylanthranilate isomerase (irreversible) (EC 5.3.1.24), encoded by WP_012376280.1.
- 1-(2-Carboxyphenylamino)-1-deoxy-D-ribulose 5-phosphate + H+ => C'-(3-Indolyl)-glycerol 3-phosphate + CO2 + H2O in the cytosol. Indole-3-glycerol-phosphate synthase (EC 4.1.1.48), encoded by WP_012376360.1.
- C'-(3-Indolyl)-glycerol 3-phosphate + L-Serine => Glyceraldehyde 3-phosphate + H2O + L-Tryptophan in the cytosol. Tryptophan synthase (indoleglycerol phosphate) (EC 4.2.1.20), encoded by (WP_012373642.1 and WP_012375373.1) or (WP_012375373.1 and WP_012375504.1).
- H2O + L-Tryptophan <=> Indole + Ammonium + Pyruvate in the cytosol. Tryptophanase (L-tryptophan) (EC 4.1.99.1), encoded by WP_012373204.1.
- Indole + L-Serine => H2O + L-Tryptophan in the cytosol. Tryptophan synthase (indole) (EC 4.2.1.20), encoded by WP_012373642.1 or WP_012375504.1.
- C'-(3-Indolyl)-glycerol 3-phosphate => Glyceraldehyde 3-phosphate + Indole in the cytosol. Tryptophan synthase (indoleglycerol phosphate) (EC 4.2.1.20), encoded by WP_012375373.1.
- 2-Oxoglutarate + L-Phenylalanine <=> L-Glutamate + Phenylpyruvate in the cytosol. Phenylalanine transaminase (EC 2.6.1.9), encoded by WP_012373593.1 or WP_012374416.1 or WP_012375655.1 or WP_012376544.1 or WP_012377405.1 or WP_044891527.1 or WP_083767660.1.
- 2-Oxoglutarate + L-Tyrosine <=> 3-(4-Hydroxyphenyl)pyruvate + L-Glutamate in the cytosol. Tyrosine transaminase (EC 2.6.1.1, 2.6.1.5, 2.6.1.57), encoded by WP_012374416.1 or WP_012375655.1 or WP_012376544.1 or WP_012377405.1 or WP_044891527.1 or WP_083767660.1.
- 3-(4-Hydroxyphenyl)pyruvate + CoA + Ferredoxin (oxidized form 4:2) <=> CO2 + H+ + 4 Hydroxyphenylacetyl CoA C29H42N7O18P3S + Ferredoxin (reduced form 4:2) in the cytosol. Indolepyruvate ferredoxin oxidoreductase (hydroxyphenylpyvurate), encoded by WP_012377116.1 and WP_012377117.1.
- CoA + Phenylpyruvate + Ferredoxin (oxidized form 4:2) <=> CO2 + H+ + Phenylacetyl-CoA + Ferredoxin (reduced form 4:2) in the cytosol. Indolepyruvate ferredoxin oxidoreductase (phenylpyvurate), encoded by WP_012377116.1 and WP_012377117.1.
- CoA + Indolepyruvate + Ferredoxin (oxidized form 4:2) <=> CO2 + H+ + Ferredoxin (reduced form 4:2) + S-2-(indol-3-yl)acetyl-CoA in the cytosol. Indolepyruvate ferredoxin oxidoreductase, encoded by WP_012377116.1 and WP_012377117.1.
- Chorismate => Prephenate in the cytosol. Chorismate mutase (EC 5.4.99.5), encoded by WP_012375831.1.
- NAD+ + Prephenate => 3-(4-Hydroxyphenyl)pyruvate + CO2 + NADH in the cytosol. Prephenate dehydrogenase (EC 1.3.1.12), encoded by WP_012374934.1.
- H+ + Prephenate => CO2 + H2O + Phenylpyruvate in the cytosol. Prephenate dehydratase (EC 4.2.1.91), encoded by WP_012375831.1.
- H+ + Indolepyruvate <=> CO2 + Indole 3 acetaldehyde in the cytosol. Indole 3 pyruvate decarboxylase (EC 4.1.1.74), no gene assigned.

Genes: WP_012376403.1, WP_012373005.1, WP_012376174.1, WP_012375831.1, WP_012374444.1, WP_012373334.1, WP_012373663.1, WP_012375039.1, WP_012376556.1, WP_012377341.1, WP_012375522.1, WP_012376443.1, WP_012376360.1, WP_012377116.1, WP_012377117.1, WP_012373593.1, WP_012374416.1, WP_012375655.1, WP_012376544.1, WP_012377405.1, WP_044891527.1, WP_083767660.1, WP_012374934.1, WP_012376280.1, WP_012374933.1, WP_012373328.1, WP_012376699.1, WP_012376822.1, WP_012373204.1, WP_012373642.1, WP_012375373.1, WP_012375504.1